Lipopolysaccharide Biosynthesis (SMP0412475)

Organism: Escherichia coli O157:H7 str. Sakai
Category: Metabolite Pathway / Metabolic

Description:
E. coli lipid A is synthesized on the cytoplasmic surface of the inner membrane. Starting with either the fructose 6-phosphate produced by glycolysis and pyruvate dehydrogenase or obtained from the interaction with D-fructose interacting with a mannose PTS permease. Fructose 6-phosphate interacts with L-glutamine through a D-fructose-6-phosphate aminotransferase resulting into a L-glutamic acid and a glucosamine 6-phosphate. The latter compound is isomerized through a phosphoglucosamine mutase resulting a glucosamine 1-phosphate. This compound is acetylated, interacting with acetyl-CoA through a bifunctional protein glmU resulting in a Coenzyme A, hydrogen ion and N-acetyl-glucosamine 1-phosphate. The latter interacts with UTP and hydrogen ion through the bifunctional protein glmU resulting in a pyrophosphate and a UDP-N-acetylglucosamine. UDP-N-acetylglucosamine iinteracts with (3R)-3-hydroxymyristoyl-[acp] through an UDP-N-acetylglucosamine acyltransferase resulting in a holo-[acp] and a UDP-3-O[(3R)-3-hydroxymyristoyl]-N-acetyl-alpha-D-glucosamine. The latter continues and reacts with water through UDP-3-O-acyl-N-acetylglucosamine deacetylase resulting in an acetic acid and UDP-3-O-(3-hydroxymyristoyl)-α-D-glucosamine. The latter compound interacts with (3R)-3-hydroxymyristoyl-[acp] through UDP-3-O-(R-3-hydroxymyristoyl)-glucosamine N-acyltransferase releasing a hydrogen ion, a holo-acp and UDP-2-N,3-O-bis[(3R)-3-hydroxytetradecanoyl]-α-D-glucosamine. The latter compound is hydrolase by interacting with water and a UDP-2,3-diacylglucosamine hydrolase resulting in UMP, hydrogen ion and 2,3-bis[(3R)-3-hydroxymyristoyl]-α-D-glucosaminyl 1-phosphate. The latter interacts with a UDP-2-N,3-O-bis[(3R)-3-hydroxytetradecanoyl]-α-D-glucosamine through a lipid A disaccharide synthase resulting in a release of UDP, hydrogen ion and a lipid A disaccharide. The lipid A disaccharide is phosphorylated by an ATP mediated tetraacyldisaccharide 4'-kinase resulting in the release of hydrogen ion and lipid IVA. A D-ribulose 5-phosphate is isomerized with D-arabinose 5-phosphate isomerase 2 resulting in a D-arabinose 5-phosphate. D-arabinose 5-phosphate interacts with water and phosphoenolpyruvic acid through a 3-deoxy-D-manno-octulosonate 8-phosphate synthase resulting in the release of phosphate and 3-deoxy-D-manno-octulosonate 8-phosphate. This compound interacts with water through a 3-deoxy-D-manno-octulosonate 8-phosphate phosphatase thus releasing a phosphate and a 3-deoxy-D-manno-octulosonate. The latter compound interacts with CTP through a 3-deoxy-D-manno-octulosonate cytidylyltransferase resulting in a pyrophosphate and CMP-3-deoxy-α-D-manno-octulosonate. CMP-3-deoxy-α-D-manno-octulosonate and lipid IVA interact with each other through a KDO transferase resulting in CMP, hydrogen ion and alpha-Kdo-(2-->6)-lipid IVA. The latter compound reacts with CMP-3-deoxy-α-D-manno-octulosonate through a KDO transferase resulting in a CMP, hydrogen ion, and a a-Kdo-(2->4)-a-Kdo-(2->6)-lipid IVA. The latter compound can either react with a palmitoleoyl-acp through a palmitoleoyl acyltransferase resulting in the release of a holo-acyl carriere protein and a Kdo2-palmitoleoyl-lipid IVa which in turn reacts with a myristoyl-acp through a myristoyl-acp dependent acyltransferase resulting in a release of a holo-acp and a Kdo2-lipid A, cold adapted, or it can interact with a dodecanoyl-[acp] lauroyl acyltransferase resulting in a holo-[acp] and a (KDO)2-(lauroyl)-lipid IVA. The latter compound reacts with a myristoyl-[acp] through a myristoyl-acyl carrier protein (ACP)-dependent acyltransferase resulting in a holo-[acp], (KDO)2-lipid A. The latter compound reacts with ADP-L-glycero-beta-D-manno-heptose through ADP-heptose:LPS heptosyltransferase I resulting hydrogen ion, ADP, heptosyl-KDO2-lipid A. The latter compound interacts with ADP-L-glycero-beta-D-manno-heptose through ADP-heptose:LPS heptosyltransferase II resulting in ADP, hydrogen ion and (heptosyl)2-Kdo2-lipid A. The latter compound UDP-glucose interacts with (heptosyl)2-Kdo2-lipid A resulting in UDP, hydrogen ion and glucosyl-(heptosyl)2-Kdo2-lipid A. Glucosyl-(heptosyl)2-Kdo2-lipid A (Escherichia coli) is phosphorylated through an ATP-mediated lipopolysaccharide core heptose (I) kinase resulting in ADP, hydrogen ion and glucosyl-(heptosyl)2-Kdo2-lipid A-phosphate. The latter compound interacts with ADP-L-glycero-beta-D-manno-heptose through a lipopolysaccharide core heptosyl transferase III resulting in ADP, hydrogen ion, and glucosyl-(heptosyl)3-Kdo2-lipid A-phosphate. The latter compound is phosphorylated through an ATP-driven lipopolysaccharide core heptose (II) kinase resulting in ADP, hydrogen ion and glucosyl-(heptosyl)3-Kdo2-lipid A-bisphosphate. The latter compound interacts with UDP-alpha-D-galactose through a UDP-D-galactose:(glucosyl)lipopolysaccharide-1,6-D-galactosyltransferase resulting in a UDP, a hydrogen ion and a galactosyl-glucosyl-(heptosyl)3-Kdo2-lipid A-bisphosphate. The latter compound interacts with UDP-glucose through a (glucosyl)LPS α-1,3-glucosyltransferase resulting in a hydrogen ion, a UDP and galactosyl-(glucosyl)2-(heptosyl)3-Kdo2-lipid A-bisphosphate. This compound then interacts with UDP-glucose through a UDP-glucose:(glucosyl)LPS α-1,2-glucosyltransferase resulting in UDP, a hydrogen ion and galactosyl-(glucosyl)3-(heptosyl)3-Kdo2-lipid A-bisphosphate. This compound then interacts with ADP-L-glycero-beta-D-manno-heptose through a lipopolysaccharide core biosynthesis; heptosyl transferase IV; probably hexose transferase resulting in a Lipid A-core. A lipid A-core is then exported into the periplasmic space by a lipopolysaccharide ABC transporter. The lipid A-core is then flipped to the outer surface of the inner membrane by the ATP-binding cassette (ABC) transporter, MsbA. An additional integral membrane protein, YhjD, has recently been implicated in LPS export across the IM. The smallest LPS derivative that supports viability in E. coli is lipid IVA. However, it requires mutations in either MsbA or YhjD, to suppress the normally lethal consequence of an incomplete lipid A . Recent studies with deletion mutants implicate the periplasmic protein LptA, the cytosolic protein LptB, and the IM proteins LptC, LptF, and LptG in the subsequent transport of nascent LPS to the outer membrane (OM), where the LptD/LptE complex flips LPS to the outer surface.

Compounds and other labels in the diagram:
(3R)-3-hydroxymyristoyl-[acp] ; (heptosyl)2-Kdo2-lipid A; (KDO)2-(lauroyl)-lipid IVA; (KDO)2-lipid A; 1,2-Diacyl-sn-glycerol (didodecanoyl, n-C12:0); 2,3-bis[(3R)-3-hydroxymyristoyl]-α-D-glucosaminyl 1-phosphate; 3-deoxy-D-manno-octulosonate; 3-deoxy-D-manno-octulosonate 8-phosphate 	; a-Kdo-(2->4)-a-Kdo-(2->6)-lipid IVA; Acetic acid; Acetyl-CoA; ADP-L-glycero-β-D-manno-heptose; a holo-[acyl-carrier protein]; CMP-3-deoxy-α-D-manno-octulosonate 	; Cytidine monophosphate; Cytidine triphosphate; D-Arabinose 5-phosphate; D-Fructose; D-Ribulose 5-phosphate; dodecanoyl-[acp] ; Fructose 6-phosphate; galactosyl-(glucosyl)2-(heptosyl)3-Kdo2-lipid A-bisphosphate 	; galactosyl-(glucosyl)3-(heptosyl)3-Kdo2-lipid A-bisphosphate 	; galactosyl-glucosyl-(heptosyl)3-Kdo2-lipid A-bisphosphate 	; Glucosamine-1P; Glucosamine 6-phosphate; glucosyl-(heptosyl)2-Kdo2-lipid A; glucosyl-(heptosyl)2-Kdo2-lipid A-phosphate; glucosyl-(heptosyl)3-Kdo2-lipid A-bisphosphate 	; glucosyl-(heptosyl)3-Kdo2-lipid A-phosphate; heptosyl-Kdo2-lipid A; L-Glutamic acid; L-Glutamine;  lipid A-core; lipid A disaccharide 	; lipid IVA;  myristoyl-[acp]; N-Acetyl-glucosamine 1-phosphate; PE(12:0/10:0); Phosphoenolpyruvic acid; phosphoethanolamine-Kdo2-lipid A; UDP-2-N,3-O-bis[(3R)-3-hydroxytetradecanoyl]-α-D-glucosamine; UDP-3-O-(3-hydroxymyristoyl)-α-D-glucosamine; UDP-3-O-[(3R)-3-hydroxymyristoyl]-N-acetyl-α-D-glucosamine; UDP-D-Galacto-1,4-furanose; UDP-α-D-galactose; Uridine 5'-monophosphate; Uridine diphosphate-N-acetylglucosamine; Uridine diphosphate glucose; Uridine triphosphate; α-Kdo-(2→6)-lipid IVA 	

Reactions among these elements:
1. 3-deoxy-D-manno-octulosonate 8-phosphate 	 + Water => Phosphate + 3-deoxy-D-manno-octulosonate; enzyme: 3-deoxy-D-manno-octulosonate 8-phosphate phosphatase
2. Glucosamine 6-phosphate <=> Glucosamine-1P; enzyme: phosphoglucosamine mutase
3. UDP-2-N,3-O-bis[(3R)-3-hydroxytetradecanoyl]-α-D-glucosamine + Water => Uridine 5'-monophosphate + Hydrogen Ion + 2,3-bis[(3R)-3-hydroxymyristoyl]-α-D-glucosaminyl 1-phosphate; enzyme: UDP-2,3-diacylglucosamine hydrolase
4. UDP-α-D-galactose <=> UDP-D-Galacto-1,4-furanose; enzyme: UDP-galactopyranose mutase

References:
PMID 2824434